A KEGG organism pathway
Organism: Thermodesulfomicrobium sp. WS (Prokaryotes > Bacteria > Thermodesulfobacteriota > Thermodesulfomicrobium)
Genes are placed on KEGG's reference pathway by orthology. The organism may not use every step.

## Reactions
  1-Acyl-sn-glycerol 3-phosphate => Phosphatidate. Phosphatidate + CoA <=> 1-Acyl-sn-glycerol 3-phosphate + Acyl-CoA (R02241, EC 2.3.1.51). Catalysed by 1-acyl-sn-glycerol-3-phosphate acyltransferase: TDMWS_19940.
  Acyl phosphate + sn-Glycerol 3-phosphate => 1-Acyl-sn-glycerol 3-phosphate. Acyl phosphate + sn-Glycerol 3-phosphate <=> 1-Acyl-sn-glycerol 3-phosphate + Orthophosphate (R12241, EC 2.3.1.275). Catalysed by acyl phosphate:glycerol-3-phosphate acyltransferase: TDMWS_04990.
  Acyl-[acyl-carrier protein] => Acyl phosphate. Acyl-[acyl-carrier protein] + Orthophosphate <=> Acyl phosphate + Acyl-carrier protein (R12240, EC 2.3.1.274). Catalysed by phosphate acyltransferase: plsX (TDMWS_08480).

## Compounds on the reference map, across all species
UDP-glucose; Acyl-CoA; sn-Glycerol 3-phosphate; D-Glucose 1-phosphate; Glycerone phosphate; Glycerol; Fatty acid; Acyl-[acyl-carrier protein]; Glycerone; 3-Phospho-D-glycerate; D-Glycerate; Phosphatidate; Triacylglycerol; D-Glyceraldehyde; 2-Phospho-D-glycerate; 1,2-Diacyl-sn-glycerol; 1-Acyl-sn-glycerol 3-phosphate; 3-Hydroxypropanal; 1-Acylglycerol; Acyl phosphate; Propane-1,3-diol; 1,2-Diacyl-3-beta-D-galactosyl-sn-glycerol; 3-D-Glucosyl-1,2-diacylglycerol; 2-Acyl-3-O-(beta-D-galactosyl)-sn-glycerol; 1,2-Diacyl-3-[3-(alpha-D-N-acetylneuraminyl)-beta-D-galactosyl]-sn-glycerol; 3-beta-D-Galactosyl-sn-glycerol; Digalactosyl-diacylglycerol; Acyl1-monogalactosyl-diacylglycerol; Diglucosyldiacylglycerol; Glycerophosphoglycoglycerolipid; Lipoteichoic acid; 1,2-Diacyl-3-alpha-D-glucosyl-sn-glycerol; alpha-Kojibiosyldiacylglycerol; UDP-6-sulfoquinovose; Sulfoquinovosyldiacylglycerol; Glycerophosphoglycoglycerolipid; Lipoteichoic acid; 1,2-Diacyl-3-O-[beta-D-galactosyl-(1->6)-beta-D-galactosyl]-sn-glycerol

The pathway described above: Glycerolipid metabolism - Thermodesulfomicrobium sp. WS
KEGG pathway thew00561
Class: Metabolism > Lipid metabolism

## Related pathways
  Glycolysis / Gluconeogenesis; Fatty acid degradation; Glycerophospholipid metabolism
